# Protein biosynthesis > organelle machinery > plastidial ribosome > large ribosomal subunit proteome > component psRPL35

Organism: Glycine max
Source: MapMan bin assignment (PLAZA 5.0)

Genes assigned to this bin (2):
- LOC100305559 (50S ribosomal protein L35)
- LOC100306481 (uncharacterized LOC100306481)

Identifier: 17.7.2.1.30
Parent bin: Protein biosynthesis > organelle machinery > plastidial ribosome > large ribosomal subunit proteome
